A KEGG organism pathway
Organism: Dickeya parazeae (Prokaryotes > Bacteria > Enterobacteria > Dickeya)
Genes are placed on KEGG's reference pathway by orthology. The organism may not use every step.

Reaction sequence 1
1. Chorismate <=> Isochorismate (R01717, EC 5.4.4.2). Catalysed by isochorismate synthase: Dd586_2817; menaquinone-specific isochorismate synthase: Dd586_1085.
2. Isochorismate => 2-Succinyl-5-enolpyruvyl-6-hydroxy-3-cyclohexene-1-carboxylate. Isochorismate + 2-Oxoglutarate <=> 2-Succinyl-5-enolpyruvyl-6-hydroxy-3-cyclohexene-1-carboxylate + CO2 (R08165, EC 2.2.1.9). Catalysed by 2-succinyl-5-enolpyruvyl-6-hydroxy-3-cyclohexene-1-carboxylate synthase: Dd586_1086.
3. 2-Succinyl-5-enolpyruvyl-6-hydroxy-3-cyclohexene-1-carboxylate => (1R,6R)-6-Hydroxy-2-succinylcyclohexa-2,4-diene-1-carboxylate. 2-Succinyl-5-enolpyruvyl-6-hydroxy-3-cyclohexene-1-carboxylate <=> (1R,6R)-6-Hydroxy-2-succinylcyclohexa-2,4-diene-1-carboxylate + Pyruvate (R08166, EC 4.2.99.20). Catalysed by 2-succinyl-6-hydroxy-2,4-cyclohexadiene-1-carboxylate synthase: Dd586_1087.
4. (1R,6R)-6-Hydroxy-2-succinylcyclohexa-2,4-diene-1-carboxylate => 2-Succinylbenzoate. 2-Succinylbenzoate + H2O <=> (1R,6R)-6-Hydroxy-2-succinylcyclohexa-2,4-diene-1-carboxylate (R04031, EC 4.2.1.113). Catalysed by o-succinylbenzoate synthase: Dd586_1089.
5. 2-Succinylbenzoate => 2-Succinylbenzoyl-CoA. ATP + 2-Succinylbenzoate + CoA <=> AMP + Diphosphate + 2-Succinylbenzoyl-CoA (R04030, EC 6.2.1.26). Catalysed by o-succinylbenzoate---CoA ligase: Dd586_1090.
6. 2-Succinylbenzoyl-CoA <=> 1,4-Dihydroxy-2-naphthoyl-CoA. 2-Succinylbenzoyl-CoA <=> 1,4-Dihydroxy-2-naphthoyl-CoA + H2O (R07263, EC 4.1.3.36). Catalysed by naphthoate synthase: Dd586_1088.
7. 1,4-Dihydroxy-2-naphthoyl-CoA => 1,4-Dihydroxy-2-naphthoate. 1,4-Dihydroxy-2-naphthoyl-CoA + H2O <=> 1,4-Dihydroxy-2-naphthoate + CoA (R07262, EC 3.1.2.28). Catalysed by 1,4-dihydroxy-2-naphthoyl-CoA hydrolase: Dd586_1653, Dd586_2821.
8. 1,4-Dihydroxy-2-naphthoate + all-trans-Polyprenyl diphosphate => Demethylmenaquinol. all-trans-Polyprenyl diphosphate + 1,4-Dihydroxy-2-naphthoate <=> Demethylmenaquinol + Diphosphate + CO2 (R10757, EC 2.5.1.74). Catalysed by 1,4-dihydroxy-2-naphthoate polyprenyltransferase: Dd586_3941.
9. Demethylmenaquinol => Menaquinol. Demethylmenaquinol + S-Adenosyl-L-methionine <=> Menaquinol + S-Adenosyl-L-homocysteine (R09736, EC 2.1.1.163). Catalysed by demethylmenaquinone methyltransferase / 2-methoxy-6-polyprenyl-1,4-benzoquinol methylase: Dd586_0188.

Reaction sequence 2
1. Chorismate <=> 4-Hydroxybenzoate. 4-Hydroxybenzoate + Pyruvate <=> Chorismate (R01302, EC 4.1.3.40). Catalysed by chorismate lyase: Dd586_0537.
2. 4-Hydroxybenzoate + all-trans-Polyprenyl diphosphate => 4-Hydroxy-3-polyprenylbenzoate. all-trans-Polyprenyl diphosphate + 4-Hydroxybenzoate <=> 4-Hydroxy-3-polyprenylbenzoate + Diphosphate (R05000, EC 2.5.1.39). Catalysed by 4-hydroxybenzoate polyprenyltransferase: Dd586_0538.
3. 4-Hydroxy-3-polyprenylbenzoate => 2-Polyprenylphenol. 2-Polyprenylphenol + CO2 <=> 4-Hydroxy-3-polyprenylbenzoate (R04985, EC 4.1.1.98). Catalysed by 4-hydroxy-3-polyprenylbenzoate decarboxylase: Dd586_0197; flavin prenyltransferase: Dd586_2766.
4. 2-Polyprenylphenol => 2-Polyprenyl-6-hydroxyphenol. 2-Polyprenylphenol + NADPH + H+ + Oxygen <=> 2-Polyprenyl-6-hydroxyphenol + NADP+ + H2O (R08768, EC 1.14.13.240). Catalysed by 2-polyprenylphenol 6-hydroxylase: Dd586_0479.
5. 2-Polyprenyl-6-hydroxyphenol => 2-Polyprenyl-6-methoxyphenol. 2-Polyprenyl-6-hydroxyphenol + S-Adenosyl-L-methionine <=> 2-Polyprenyl-6-methoxyphenol + S-Adenosyl-L-homocysteine (R08769, EC 2.1.1.222). Catalysed by 2-polyprenyl-6-hydroxyphenyl methylase / 3-demethylubiquinone-9 3-methyltransferase: Dd586_1080.
6. 2-Polyprenyl-6-methoxyphenol => 2-Methoxy-6-all-trans-polyprenyl-1,4-benzoquinol. 2-Polyprenyl-6-methoxyphenol + Oxygen <=> 2-Methoxy-6-all-trans-polyprenyl-1,4-benzoquinol + H2O (R12658, EC 1.14.13.-). Catalysed by 2-octaprenyl-6-methoxyphenol hydroxylase: Dd586_0480.
7. 2-Methoxy-6-all-trans-polyprenyl-1,4-benzoquinol => 5-Methoxy-2-methyl-3-(all-trans-polyprenyl)benzene-1,4-diol. S-Adenosyl-L-methionine + 2-Methoxy-6-all-trans-polyprenyl-1,4-benzoquinol <=> S-Adenosyl-L-homocysteine + 5-Methoxy-2-methyl-3-(all-trans-polyprenyl)benzene-1,4-diol (R09737, EC 2.1.1.201). Catalysed by demethylmenaquinone methyltransferase / 2-methoxy-6-polyprenyl-1,4-benzoquinol methylase: Dd586_0188.
8. 5-Methoxy-2-methyl-3-(all-trans-polyprenyl)benzene-1,4-diol => 3-Demethylubiquinol. 5-Methoxy-2-methyl-3-(all-trans-polyprenyl)benzene-1,4-diol + Reduced acceptor + Oxygen <=> 3-Demethylubiquinol + Acceptor + H2O (R12067, EC 1.14.99.60). Catalysed by 3-demethoxyubiquinol 3-hydroxylase: Dd586_1154.
9. 3-Demethylubiquinol => Ubiquinol. S-Adenosyl-L-methionine + 3-Demethylubiquinol <=> S-Adenosyl-L-homocysteine + Ubiquinol (R12657, EC 2.1.1.64). Catalysed by 2-polyprenyl-6-hydroxyphenyl methylase / 3-demethylubiquinone-9 3-methyltransferase: Dd586_1080.

Reaction sequence 3
1. Chorismate <=> 4-Hydroxybenzoate. Reaction R01302 (Dd586_0537), as in step 1 of reaction sequence 2.
2. 4-Hydroxybenzoate + all-trans-Polyprenyl diphosphate => 4-Hydroxy-3-polyprenylbenzoate. Reaction R05000 (Dd586_0538), as in step 2 of reaction sequence 2.
3. 4-Hydroxy-3-polyprenylbenzoate => 2-Polyprenylphenol. Reaction R04985 (Dd586_0197, Dd586_2766), as in step 3 of reaction sequence 2.
4. 2-Polyprenylphenol => 2-Polyprenyl-6-hydroxyphenol. 2-Polyprenylphenol + Prephenate + Acceptor <=> 2-Polyprenyl-6-hydroxyphenol + Phenylpyruvate + CO2 + Reduced acceptor (R13439, EC 1.97.1.15). Catalysed by 2-(all-trans-polyprenyl)phenol 6-hydroxylase (prephenate) UbiU: Dd586_0609; 2-(all-trans-polyprenyl)phenol 6-hydroxylase (prephenate) UbiV: Dd586_0608.
5. 2-Polyprenyl-6-hydroxyphenol => 2-Polyprenyl-6-methoxyphenol. Reaction R08769 (Dd586_1080), as in step 5 of reaction sequence 2.
6. 2-Polyprenyl-6-methoxyphenol => 2-Methoxy-6-all-trans-polyprenyl-1,4-benzoquinol. 2-Polyprenyl-6-methoxyphenol + Prephenate + Acceptor <=> 2-Methoxy-6-all-trans-polyprenyl-1,4-benzoquinol + Phenylpyruvate + CO2 + Reduced acceptor (R13440, EC 1.97.1.15). Catalysed by 2-(all-trans-polyprenyl)phenol 6-hydroxylase (prephenate) UbiU: Dd586_0609; 2-(all-trans-polyprenyl)phenol 6-hydroxylase (prephenate) UbiV: Dd586_0608.
7. 2-Methoxy-6-all-trans-polyprenyl-1,4-benzoquinol => 5-Methoxy-2-methyl-3-(all-trans-polyprenyl)benzene-1,4-diol. Reaction R09737 (Dd586_0188), as in step 7 of reaction sequence 2.
8. 5-Methoxy-2-methyl-3-(all-trans-polyprenyl)benzene-1,4-diol => 3-Demethylubiquinol. 5-Methoxy-2-methyl-3-(all-trans-polyprenyl)benzene-1,4-diol + Prephenate + Acceptor <=> 3-Demethylubiquinol + Phenylpyruvate + CO2 + Reduced acceptor (R13441, EC 1.97.1.15). Catalysed by 2-(all-trans-polyprenyl)phenol 6-hydroxylase (prephenate) UbiU: Dd586_0609; 2-(all-trans-polyprenyl)phenol 6-hydroxylase (prephenate) UbiV: Dd586_0608.
9. 3-Demethylubiquinol => Ubiquinol. Reaction R12657 (Dd586_1080), as in step 9 of reaction sequence 2.

Further reactions
- Phylloquinone => Phylloquinol. Phylloquinone + NADH + H+ <=> Phylloquinol + NAD+ (R03816, EC 1.6.5.2). Catalysed by NAD(P)H dehydrogenase (quinone): Dd586_2502; NAD(P)H dehydrogenase (quinone): Dd586_2051.
- Links 2-Polyprenyl-3-methyl-6-methoxy-1,4-benzoquinone and 2-Polyprenyl-3-methyl-5-hydroxy-6-methoxy-1,4-benzoquinone. 2-Polyprenyl-3-methyl-6-methoxy-1,4-benzoquinone + Reduced acceptor + Oxygen <=> 2-Polyprenyl-3-methyl-5-hydroxy-6-methoxy-1,4-benzoquinone + Acceptor + H2O (R08775, EC 1.14.13.-). Catalysed by 3-demethoxyubiquinol 3-hydroxylase: Dd586_1154.
- Menaquinone => Menaquinol. Menaquinone + H+ + NADH <=> Menaquinol + NAD+ (R02964, EC 1.6.5.2). Catalysed by NAD(P)H dehydrogenase (quinone): Dd586_2502; NAD(P)H dehydrogenase (quinone): Dd586_2051.
- 3-(4-Hydroxyphenyl)pyruvate => Homogentisate. 3-(4-Hydroxyphenyl)pyruvate + Oxygen <=> Homogentisate + CO2 (R02521, EC 1.13.11.27). Catalysed by 4-hydroxyphenylpyruvate dioxygenase: Dd586_4206.
- 2-Polyprenyl-6-methoxyphenol + Oxygen <=> 2-Polyprenyl-6-methoxy-1,4-benzoquinone + H2O (R08773, EC 1.14.13.-). Catalysed by 2-octaprenyl-6-methoxyphenol hydroxylase: Dd586_0480.
- 2-Polyprenyl-6-methoxy-1,4-benzoquinone + S-Adenosyl-L-methionine <=> 2-Polyprenyl-3-methyl-6-methoxy-1,4-benzoquinone + S-Adenosyl-L-homocysteine (R08774). Catalysed by demethylmenaquinone methyltransferase / 2-methoxy-6-polyprenyl-1,4-benzoquinol methylase: Dd586_0188.

Other genes on the map
- Dd586_0610: Sterol-binding domain protein [K24843]

Compounds on the reference map, across all species
L-Tyrosine; 4-Hydroxybenzoate; p-Coumaroyl-CoA; Chorismate; Geranyl diphosphate; Geranylgeranyl diphosphate; Ubiquinol; trans-Cinnamate; Homogentisate; 4-Coumarate; Menaquinone; Isochorismate; 3-(4-Hydroxyphenyl)pyruvate; Phylloquinone; alpha-Tocopherol; gamma-Tocopherol; 2-Succinylbenzoate; 4-Hydroxybenzoyl-CoA; 2-Succinylbenzoyl-CoA; Phylloquinol; 1,4-Dihydroxy-2-naphthoate; (R)-3-(4-Hydroxyphenyl)lactate; 4-(beta-D-Glucosyloxy)benzoate; all-trans-Nonaprenyl diphosphate; Phytyl diphosphate; 2-Polyprenylphenol; (1R,6R)-6-Hydroxy-2-succinylcyclohexa-2,4-diene-1-carboxylate; Menaquinol; all-trans-Polyprenyl diphosphate; 4-Hydroxy-3-polyprenylbenzoate; Vitamin K1 epoxide; Spirodilactone; Geranylhydroquinone; 2-Phytyl-1,4-naphthoquinone; delta-Tocopherol; beta-Tocopherol; alpha-Tocotrienol; beta-Tocotrienol; gamma-Tocotrienol; delta-Tocotrienol; 1,4-Dihydroxy-2-naphthoyl-CoA; 2-Methyl-6-phytylquinol; 2,3-Dimethyl-5-phytylquinol; 2-Succinyl-5-enolpyruvyl-6-hydroxy-3-cyclohexene-1-carboxylate; Plastoquinol-9; Futalosine; Dehypoxanthine futalosine; Cyclic dehypoxanthine futalosine; 1,4-Dihydroxy-6-naphthoate; Shikonin; 2-Polyprenyl-6-hydroxyphenol; 2-Polyprenyl-6-methoxyphenol; 3,4-Dihydroxy-5-polyprenylbenzoate; 3-Methoxy-4-hydroxy-5-polyprenylbenzoate; 2-Methyl-6-solanyl-1,4-benzoquinol; Geranyl-hydroxybenzoate; 3''-Hydroxy-geranylhydroquinone; Deoxyshikonin; Dihydroechinofuran; Dihydroshikonofuran; Demethylmenaquinol; 2-Methoxy-6-all-trans-polyprenyl-1,4-benzoquinol; 5-Methoxy-2-methyl-3-(all-trans-polyprenyl)benzene-1,4-diol; 2,3-Epoxymenaquinone; 6-Geranylgeranyl-2-methylbenzene-1,4-diol; 6-Geranylgeranyl-2,3-dimethylbenzene-1,4-diol; 3-[(1-Carboxyvinyl)oxy]benzoate; 6-Amino-6-deoxyfutalosine; Demethylphylloquinol; 3-Demethylubiquinol; 2-Carboxy-1,4-naphthoquinone

Name of this pathway: Ubiquinone and other terpenoid-quinone biosynthesis - Dickeya parazeae
KEGG pathway ddc00130
Class: Metabolism > Metabolism of cofactors and vitamins

Ubiquinone (UQ), also called coenzyme Q, and plastoquinone (PQ) are electron carriers in oxidative phosphorylation and photosynthesis, respectively. The quinoid nucleus of ubiquinone is derived from the shikimate pathway; 4-hydroxybenzoate is directly formed from chorismate in bacteria, while it can be formed from either chorismate or tyrosine in yeast. The following biosynthesis of terpenoid moiety involves reactions of prenylation, decarboxylation, and three hydroxylations alternating with three methylations. The order of these reactions are somewhat different between bacteria and yeast. Phylloquinone (vitamin K1), menaquinone (vitamin K2), and tocopherol (vitamin E) are fat-soluble vitamins. Phylloquinone is a compound present in all photosynthetic plants serving as a cofactor for photosystem I-mediated electron transport. Menaquinone is an obligatory component of the electron-transfer pathway in bacteria.

Modules complete in this genome
- Menaquinone biosynthesis, chorismate (+ polyprenyl-PP) => menaquinol (M00116)
- Ubiquinone biosynthesis, prokaryotes, chorismate (+ polyprenyl-PP) => ubiquinol (M00117)
- Ubiquinone biosynthesis, O2-independent, prokaryotes, chorismate (+ polyprenyl-PP) => ubiquinol (M00989)

Related pathways
- Oxidative phosphorylation; Phenylalanine, tyrosine and tryptophan biosynthesis; Terpenoid backbone biosynthesis
